Myo-inositol biosynthesis in Mystacornis crossleyi

Class: Polyol metabolism. Proteins placed by automatic annotation (unreviewed entries).

Sub-pathway: myo-inositol from D-glucose 6-phosphate
Step 1 of 2: inositol-3-phosphate synthase (EC 5.5.1.4). Genes: Isyna1a (MYSCRO_R10643, A0A7L2SU48)
  D-glucose 6-phosphate = 1D-myo-inositol 3-phosphate [RHEA:10716]
Step 2 of 2: inositol-phosphate phosphatase (EC 3.1.3.25). Genes: Impa2 (MYSCRO_R05284, A0A7L2S2E2)
  a myo-inositol phosphate + H2O = myo-inositol + phosphate [RHEA:24056]

Not placed at a step:
Other members. Genes: Impa1 (MYSCRO_R01237, A0A7L2SHF1)
